External stimuli response > pathogen > defense mechanisms > pathogen polygalacturonase inhibitor (PGIP)
Oryza sativa Japonica Group, MapMan bin assignment (MapMan store resource 541)

Identifier: 26.9.3.4
Parent bin: External stimuli response > pathogen > defense mechanisms

Genes assigned to this bin (6):
LOC4337549, LOC107278071, LOC4337550, LOC4337551, LOC4343645, LOC_Os05g01370
